# Glutathione metabolism - Vibrio splendidus
KEGG pathway vsl00480
Organism: Vibrio splendidus (Prokaryotes > Bacteria > other Gammaproteobacteria > Vibrio)
Derived from the reference map by orthology, which does not show that the pathway is active here.
Class: Metabolism > Metabolism of other amino acids

[Glutathione biosynthesis, glutamate => glutathione (module M00118, complete in this genome)]
1) L-Glutamate => gamma-L-Glutamyl-L-cysteine. ATP + L-Glutamate + L-Cysteine <=> ADP + Orthophosphate + gamma-L-Glutamyl-L-cysteine (R00894, EC 6.3.2.2). Catalysed by glutamate---cysteine ligase: gshA (LTQ54_11375).
2) gamma-L-Glutamyl-L-cysteine => Glutathione. ATP + gamma-L-Glutamyl-L-cysteine + Glycine <=> ADP + Orthophosphate + Glutathione (R00497, EC 6.3.2.3). Catalysed by glutathione synthase: gshB (LTQ54_11000), LTQ54_16180.

[Further reactions]
5-Oxoproline => L-Glutamate. ATP + 5-Oxoproline + 2 H2O <=> ADP + Orthophosphate + L-Glutamate (R00251, EC 3.5.2.9). Catalysed by 5-oxoprolinase (ATP-hydrolysing) subunit A: LTQ54_20835.
NADPH + Glutathione disulfide => NADP+ + Glutathione. 2 Glutathione + NADP+ <=> Glutathione disulfide + NADPH + H+ (R00115, EC 1.8.1.7). Catalysed by glutathione reductase (NADPH): gorA (LTQ54_08360).
Glutathione => Glutathione disulfide. Hydrogen peroxide + 2 Glutathione <=> Glutathione disulfide + 2 H2O (R00274, EC 1.11.1.9). Catalysed by glutathione peroxidase: LTQ54_04040.
Glutathione => Cys-Gly + L-Glutamate. Glutathione + H2O <=> Cys-Gly + L-Glutamate (R00494, EC 3.4.19.13). Catalysed by gamma-glutamyltranspeptidase / glutathione hydrolase: ggt (LTQ54_09055), ggt (LTQ54_21445).
Cys-Gly => Glycine + L-Cysteine. Cys-Gly + H2O <=> L-Cysteine + Glycine (R00899, EC 3.4.11.1, 3.4.11.2, 3.4.11.23, 3.4.13.-). Catalysed by leucyl aminopeptidase: pepA (LTQ54_10755); aminopeptidase N: pepN (LTQ54_00135); dipeptidase D: LTQ54_12205; PepB aminopeptidase: pepB (LTQ54_05770).
Glutathione + L-Amino acid => (5-L-Glutamyl)-L-amino acid + Cys-Gly. Glutathione + L-Amino acid <=> Cys-Gly + (5-L-Glutamyl)-L-amino acid (R01262, EC 2.3.2.2). Catalysed by gamma-glutamyltranspeptidase / glutathione hydrolase: ggt.
RX + Glutathione => R-S-Glutathione. RX + Glutathione <=> Halide + R-S-Glutathione (R03522, EC 2.5.1.18). Catalysed by glutathione S-transferase: LTQ54_00885, LTQ54_01235, LTQ54_17950, LTQ54_19895.
R-S-Glutathione => R-S-Cysteinylglycine + L-Glutamate. R-S-Glutathione + H2O <=> R-S-Cysteinylglycine + L-Glutamate (R03916, EC 2.3.2.2). Catalysed by gamma-glutamyltranspeptidase / glutathione hydrolase: ggt.
R-S-Cysteinylglycine => S-Substituted L-cysteine + Glycine. R-S-Cysteinylglycine + H2O <=> S-Substituted L-cysteine + Glycine (R04951, EC 3.4.11.1, 3.4.11.2, 3.4.11.23, 3.4.13.-). Catalysed by leucyl aminopeptidase: pepA; aminopeptidase N: pepN; dipeptidase D: LTQ54_12205; PepB aminopeptidase: pepB.
Glutathione => Glutathione disulfide. 2 Glutathione + ROOH <=> Glutathione disulfide + H2O + ROH (R12578, EC 1.11.1.27). Catalysed by glutathione-dependent peroxiredoxin: LTQ54_10020.
NADP+ => NADPH. Isocitrate + NADP+ <=> 2-Oxoglutarate + CO2 + NADPH + H+ (R00267, EC 1.1.1.42). Catalysed by isocitrate dehydrogenase: LTQ54_14125.
NADP+ => NADPH. 6-Phospho-D-gluconate + NADP+ <=> D-Ribulose 5-phosphate + CO2 + NADPH + H+ (R01528, EC 1.1.1.44). Catalysed by 6-phosphogluconate dehydrogenase: gnd (LTQ54_15990), gndA (LTQ54_22520).
NADP+ => NADPH. beta-D-Glucose 6-phosphate + NADP+ <=> D-Glucono-1,5-lactone 6-phosphate + NADPH + H+ (R02736, EC 1.1.1.363, 1.1.1.49). Catalysed by glucose-6-phosphate 1-dehydrogenase: zwf (LTQ54_15980).

[Modules complete in this genome]
Glutathione biosynthesis, glutamate => glutathione (M00118)
